L-histidine degradation into L-glutamate in Propionispora vibrioides

Class: Amino-acid degradation. Proteins placed by automatic annotation (unreviewed entries).

Sub-pathway: N-formimidoyl-L-glutamate from L-histidine
Step 2 of 3: urocanate hydratase (EC 4.2.1.49). Genes: SAMN04490178_11762 (A0A1H8WS39), SAMN04490178_12343 (A0A1H8XFQ4)
  4-imidazolone-5-propanoate = trans-urocanate + H2O [RHEA:13101]
Step 3 of 3: imidazolonepropionase (EC 3.5.2.7). Genes: hutI (SAMN04490178_12342, A0A1H8XG59)
  4-imidazolone-5-propanoate + H2O = N-formimidoyl-L-glutamate [RHEA:23660]
